cellulose biosynthesis

Organism: Marchantia polymorpha
Source: MpolymorphaCyc enzyme list, placed on PMN pathways by enzyme name (computationally predicted pathway/genome database)

Identifier: PWY-1001
Pathway class: Primary Cell Wall; Polysaccharide Biosynthesis; Secondary Cell Wall
Evidence in the reference record: experimental

Summary (from the reference record of this pathway):
Cellulose is present universally in the cell walls of plants. It accounts for about 20% (by weight) of the primary cell walls and about 50% of the secondary cell walls. The primary structure of cellulose is a linear array of D-glucose joined by beta (1,4) glycosyl linkage. The biosynthesis of cellulose is catalyzed by the cellulose synthase enzyme complex which is visualized as rosettes located in the plasma membrane. It is proposed that each rosette is composed of six subunits, and each rosette subunit in turn is composed of 6 cellulose synthases. Each individual cellulose synthase catalyzes the formation of one glucan chain which then associates with neighbor chains of the same rosette to form cellulose microfibrils [PMID 12514238]. In Arabidopsis, at least six cellulose synthase genes were shown to be required in cellulose synthesis. CesA1, CesA3, and CesA6 are involved in cellulose biosynthesis in the primary walls. CesA4, CesA7, and CesA8 are involved in cellulose synthesis in the secondary walls. Mutant and mutant complementation analysis indicate that these isoforms of cellulose synthase are not functionally redundant. UDP-glucose channeled from sucrose degradation is the substrate for cellulose synthesis. It was hypothesized that cellulose synthesis needs a primer. Recent work in cotton has shown that sitosterol-beta-glucose can serve as a primer. UDP-glucose can be used to form sterol cellodextrins from sitosterol-beta-glucose, presumably catalyzed by a cellulose synthase [PMID 11778054]. In addition to cellulose synthase, endo-1,4-beta-glucanase is also required in cellulose biosynthesis. It is possibly involved in trimming off defective glucans from the growing microfibrils, or cleaving off the sitosterol-beta-glucose primer from the growing glucan chains [PMID 11351091].

Reactions in order:
1. UDP-α-D-glucose + cellulose => cellulose + UDP (EC 2.4.1.12; CELLULOSE-SYNTHASE-UDP-FORMING-RXN)
   enzyme: cellulose synthase, encoded by Mapoly0076s0014, Mapoly0015s0055

Genes (2): Mapoly0076s0014, Mapoly0015s0055
